UDP-N-acetyl-alpha-D-glucosamine biosynthesis in Caenimonas koreensis DSM 17982

Class: Nucleotide-sugar biosynthesis. Proteins placed by automatic annotation (unreviewed entries).

Sub-pathway: UDP-N-acetyl-alpha-D-glucosamine from N-acetyl-alpha-D-glucosamine 1-phosphate
Step 1 of 1: UDP-N-acetylglucosamine diphosphorylase (EC 2.7.7.23); glucosamine-1-phosphate N-acetyltransferase (EC 2.3.1.157). Genes: glmU (GHT07_07505, A0A844ARU1)
  N-acetyl-alpha-D-glucosamine 1-phosphate + UTP + H(+) = UDP-N-acetyl-alpha-D-glucosamine + diphosphate [RHEA:13509]
  alpha-D-glucosamine 1-phosphate + acetyl-CoA = N-acetyl-alpha-D-glucosamine 1-phosphate + CoA + H(+) [RHEA:13725]
